EMBL GEMs Chlamydia felis Fe C 56: Nucleotide Salvage Pathway
Organism: Chlamydia felis Fe C 56
35 reactions and 14 genes.
The model file names no subsystems; reactions are grouped by the subsystem or pathway that their identifiers have in BiGG, VMH, KEGG or MetaCyc, so a group may be only a fragment of its pathway.

reaction | equation | compartment | EC | gene rule | PMID
ADA: Adenosine deaminase | Adenosine + H+ + H2O => Inosine + Ammonium | cytosol | 3.5.4.4 | WP_011457981.1 | -
PUNP5: Purine-nucleoside phosphorylase (Inosine) | Inosine + Phosphate <=> Hypoxanthine + Alpha-D-Ribose 1-phosphate | cytosol | 2.4.2.15 | - | -
PUNP1: Purine-nucleoside phosphorylase (Adenosine) | Adenosine + Phosphate <=> Adenine + Alpha-D-Ribose 1-phosphate | cytosol | 2.4.2.1 | - | -
ADPT: Adenine phosphoribosyltransferase | Adenine + 5-Phospho-alpha-D-ribose 1-diphosphate => AMP + Diphosphate | cytosol | 2.4.2.8 | - | -
ADK1: Adenylate kinase | AMP + ATP <=> 2 ADP | cytosol | 2.7.4.3 | WP_011458026.1 | -
ADK3: Adentylate kinase (GTP) | AMP + GTP <=> ADP + GDP | cytosol | 2.7.4.4 | WP_011457910.1 or WP_011458026.1 | -
ADNK1: Adenosine kinase | Adenosine + ATP => ADP + AMP + H+ | cytosol | 2.7.1.74 | WP_011458026.1 | -
AMPN: AMP nucleosidase | AMP + H2O => Adenine + Alpha-D-Ribose 5-phosphate | cytosol | 3.2.2.4 | WP_011457699.1 | -
ATPHs: ATP amine hydrolysis (spontaneous) | ATP + H+ + H2O => ITP + Ammonium | cytosol | 3.5.4.18 | none (spontaneous) | -
ADK4: Adentylate kinase (ITP) | AMP + ITP <=> ADP + IDP | cytosol | - | WP_011458026.1 | -
NTPP9: Nucleoside triphosphate pyrophosphorylase (itp) | H2O + ITP => H+ + IMP + Diphosphate | cytosol | 3.6.1.8 | WP_011457588.1 | -
CYTK1: Cytidylate kinase (CMP) | ATP + CMP <=> ADP + CDP | cytosol | 2.7.4.25 | WP_011458380.1 | -
NDPK3: Nucleoside-diphosphate kinase (ATP:CDP) | ATP + CDP <=> ADP + CTP | cytosol | 2.7.4.6 | WP_011458432.1 | -
RNDR3: Ribonucleoside-diphosphate reductase (CDP) | CDP + Reduced thioredoxin => DCDP + H2O + Oxidized thioredoxin | cytosol | 1.17.4.1 | WP_011458469.1 or (WP_011457791.1 and WP_041468061.1) | -
CYTK2: Cytidylate kinase (dCMP) | ATP + DCMP <=> ADP + DCDP | cytosol | 2.7.4.25 | WP_011458380.1 | -
NDPK7: Nucleoside-diphosphate kinase (ATP:dCDP) | ATP + DCDP <=> ADP + DCTP | cytosol | 2.7.4.6 | WP_011458432.1 | -
DCTPD: DCTP deaminase | DCTP + H+ + H2O => DUTP + Ammonium | cytosol | 3.5.4.13 | WP_011458155.1 | -
DUTPDP: DUTP diphosphatase | DUTP + H2O => DUMP + H+ + Diphosphate | cytosol | 3.6.1.23 | WP_011458210.1 | -
URIDK2r: Uridylate kinase (dUMP) | ATP + DUMP <=> ADP + DUDP | cytosol | 2.7.4.9 | WP_011458052.1 or WP_011458380.1 or WP_011458506.1 | -
NDPK6: Nucleoside-diphosphate kinase (ATP:dUDP) | ATP + DUDP <=> ADP + DUTP | cytosol | 2.7.4.6 | WP_011458432.1 | -
DADK: Deoxyadenylate kinase | ATP + DAMP <=> ADP + DADP | cytosol | 2.7.4.3 | WP_011458026.1 | -
NDPK8: Nucleoside-diphosphate kinase (ATP:dADP) | ATP + DADP <=> ADP + DATP | cytosol | 2.7.4.6 | WP_011458432.1 | -
DGK1: Deoxyguanylate kinase (dGMP:ATP) | ATP + DGMP <=> ADP + DGDP | cytosol | 2.7.4.8 | WP_011457910.1 | -
NDPK5: Nucleoside-diphosphate kinase (ATP:dGDP) | ATP + DGDP <=> ADP + DGTP | cytosol | 2.7.4.6 | WP_011458432.1 | -
DTMPK: DTMP kinase | ATP + DTMP <=> ADP + DTDP | cytosol | 2.7.4.9 | WP_011458052.1 | -
NDPK4: Nucleoside-diphosphate kinase (ATP:dTDP) | ATP + DTDP <=> ADP + DTTP | cytosol | 2.7.4.6 | WP_011458432.1 | -
GK1: Guanylate kinase (GMP:ATP) | ATP + GMP <=> ADP + GDP | cytosol | 2.7.4.8 | WP_011457910.1 | -
GTPHs: GTP amine hydrolysis (spontaneous) | GTP + H+ + H2O => Ammonium + XTP | cytosol | - | none (spontaneous) | -
NTPP11: Nucleoside triphosphate pyrophosphorylase (xtp) | H2O + XTP => H+ + Diphosphate + Xanthosine 5'-phosphate | cytosol | 3.6.1.66 | WP_011457588.1 | -
NDPK1: Nucleoside-diphosphate kinase (ATP:GDP) | ATP + GDP <=> ADP + GTP | cytosol | 2.7.4.6 | WP_011458432.1 | -
NDPK2: Nucleoside-diphosphate kinase (ATP:UDP) | ATP + UDP <=> ADP + UTP | cytosol | 2.7.4.6 | WP_011458432.1 | -
RNDR1: Ribonucleoside-diphosphate reductase (ADP) | ADP + Reduced thioredoxin => DADP + H2O + Oxidized thioredoxin | cytosol | 1.17.4.1 | WP_011458469.1 or (WP_011457791.1 and WP_041468061.1) | -
RNDR2: Ribonucleoside-diphosphate reductase (GDP) | GDP + Reduced thioredoxin => DGDP + H2O + Oxidized thioredoxin | cytosol | 1.17.4.1 | WP_011458469.1 or (WP_011457791.1 and WP_041468061.1) | -
RNDR4: Ribonucleoside-diphosphate reductase (UDP) | Reduced thioredoxin + UDP => DUDP + H2O + Oxidized thioredoxin | cytosol | 1.17.4.1 | WP_011458469.1 or (WP_011457791.1 and WP_041468061.1) | -
UMPK: UMP kinase | ATP + UMP <=> ADP + UDP | cytosol | 2.7.4.4 | WP_011458380.1 or WP_011458506.1 | -